# Peptidoglycan biosynthesis - Paeniglutamicibacter sp. Y32M11
KEGG pathway paey00550
Organism: Paeniglutamicibacter sp. Y32M11 (Prokaryotes > Bacteria > Actinomycetota > Paeniglutamicibacter)
The steps and any description are KEGG's general ones. This genome's genes are matched to them by orthology.
Class: Metabolism > Glycan biosynthesis and metabolism

Peptidoglycan is a macromolecule made of long aminosugar strands cross-linked by short peptides. It forms the cell wall in bacteria surrounding the cytoplasmic membrane. The glycan strands are typically comprised of repeating N-acetylglucosamine (GlcNAc) and N-acetylmuramic acid (MurNAc) disaccharides. Each MurNAc is linked to a peptide of three to five amino acid residues. Disaccharide subunits are first assembled on the cytoplasmic side of the bacterial membrane on a polyisoprenoid anchor (lipid I and II). Polymerization of disaccharide subunits by transglycosylases and cross-linking of glycan strands by transpeptidases occur on the other side of the membrane. Bacterial cell wall biosynthesis inhibitors form a major class of antibiotics.

## Reactions
* UDP-N-acetyl-alpha-D-glucosamine => UDP-N-acetyl-3-(1-carboxyvinyl)-D-glucosamine. Phosphoenolpyruvate + UDP-N-acetyl-alpha-D-glucosamine <=> UDP-N-acetyl-3-(1-carboxyvinyl)-D-glucosamine + Orthophosphate (R00660, EC 2.5.1.7). Catalysed by UDP-N-acetylglucosamine 1-carboxyvinyltransferase: murA (KUF55_10490).
* UDP-N-acetyl-3-(1-carboxyvinyl)-D-glucosamine => UDP-N-acetylmuramate. UDP-N-acetylmuramate + NAD+ <=> UDP-N-acetyl-3-(1-carboxyvinyl)-D-glucosamine + NADH + H+ (R03191, EC 1.3.1.98). Catalysed by UDP-N-acetylmuramate dehydrogenase: KUF55_12560.
* UDP-N-acetylmuramate => UDP-N-acetylmuramoyl-L-alanine. ATP + UDP-N-acetylmuramate + L-Alanine <=> ADP + Orthophosphate + UDP-N-acetylmuramoyl-L-alanine (R03193, EC 6.3.2.8). Catalysed by UDP-N-acetylmuramate--alanine ligase: murC (KUF55_06605).
* UDP-N-acetylmuramoyl-L-alanine => UDP-N-acetylmuramoyl-L-alanyl-D-glutamate. ATP + UDP-N-acetylmuramoyl-L-alanine + D-Glutamate <=> ADP + Orthophosphate + UDP-N-acetylmuramoyl-L-alanyl-D-glutamate (R02783, EC 6.3.2.9). Catalysed by UDP-N-acetylmuramoylalanine--D-glutamate ligase: murD (KUF55_06590).
* UDP-N-acetylmuramoyl-L-alanyl-gamma-D-glutamyl-L-lysine + D-Alanyl-D-alanine => UDPMurNAc(oyl-L-Ala-D-gamma-Glu-L-Lys-D-Ala-D-Ala). ATP + UDP-N-acetylmuramoyl-L-alanyl-gamma-D-glutamyl-L-lysine + D-Alanyl-D-alanine <=> ADP + Orthophosphate + UDPMurNAc(oyl-L-Ala-D-gamma-Glu-L-Lys-D-Ala-D-Ala) (R04573, EC 6.3.2.10). Catalysed by UDP-N-acetylmuramoyl-tripeptide--D-alanyl-D-alanine ligase: KUF55_06580.
* UDPMurNAc(oyl-L-Ala-D-gamma-Glu-L-Lys-D-Ala-D-Ala) + di-trans,poly-cis-Undecaprenyl phosphate => MurAc(oyl-L-Ala-D-gamma-Glu-L-Lys-D-Ala-D-Ala)-diphospho-undecaprenol. UDPMurNAc(oyl-L-Ala-D-gamma-Glu-L-Lys-D-Ala-D-Ala) + di-trans,poly-cis-Undecaprenyl phosphate <=> UMP + MurAc(oyl-L-Ala-D-gamma-Glu-L-Lys-D-Ala-D-Ala)-diphospho-undecaprenol (R05629, EC 2.7.8.13). Catalysed by phospho-N-acetylmuramoyl-pentapeptide-transferase: mraY (KUF55_06585).
* MurAc(oyl-L-Ala-D-gamma-Glu-L-Lys-D-Ala-D-Ala)-diphospho-undecaprenol => Undecaprenyl-diphospho-N-acetylmuramoyl-(N-acetylglucosamine)-L-alanyl-gamma-D-glutamyl-L-lysyl-D-alanyl-D-alanine. MurAc(oyl-L-Ala-D-gamma-Glu-L-Lys-D-Ala-D-Ala)-diphospho-undecaprenol + UDP-N-acetyl-alpha-D-glucosamine <=> Undecaprenyl-diphospho-N-acetylmuramoyl-(N-acetylglucosamine)-L-alanyl-gamma-D-glutamyl-L-lysyl-D-alanyl-D-alanine + UDP (R05662, EC 2.4.1.227). Catalysed by UDP-N-acetylglucosamine--N-acetylmuramyl-(pentapeptide) pyrophosphoryl-undecaprenol N-acetylglucosamine transferase: murG (KUF55_06600).
* UDP-N-acetylmuramoyl-L-alanyl-D-glutamate => UDP-N-acetylmuramoyl-L-alanyl-gamma-D-glutamyl-meso-2,6-diaminopimelate. ATP + UDP-N-acetylmuramoyl-L-alanyl-D-glutamate + meso-2,6-Diaminoheptanedioate <=> ADP + Orthophosphate + UDP-N-acetylmuramoyl-L-alanyl-gamma-D-glutamyl-meso-2,6-diaminopimelate (R02788, EC 6.3.2.13). Catalysed by UDP-N-acetylmuramoyl-L-alanyl-D-glutamate--2,6-diaminopimelate ligase: KUF55_06575.
* UDP-N-acetylmuramoyl-L-alanyl-gamma-D-glutamyl-meso-2,6-diaminopimelate + D-Alanyl-D-alanine => UDP-N-acetylmuramoyl-L-alanyl-D-glutamyl-6-carboxy-L-lysyl-D-alanyl-D-alanine. ATP + UDP-N-acetylmuramoyl-L-alanyl-gamma-D-glutamyl-meso-2,6-diaminopimelate + D-Alanyl-D-alanine <=> ADP + Orthophosphate + UDP-N-acetylmuramoyl-L-alanyl-D-glutamyl-6-carboxy-L-lysyl-D-alanyl-D-alanine (R04617, EC 6.3.2.10). Catalysed by UDP-N-acetylmuramoyl-tripeptide--D-alanyl-D-alanine ligase: KUF55_06580.
* UDP-N-acetylmuramoyl-L-alanyl-D-glutamyl-6-carboxy-L-lysyl-D-alanyl-D-alanine + di-trans,poly-cis-Undecaprenyl phosphate => Undecaprenyl-diphospho-N-acetylmuramoyl-L-alanyl-D-glutamyl-meso-2,6-diaminopimeloyl-D-alanyl-D-alanine. UDP-N-acetylmuramoyl-L-alanyl-D-glutamyl-6-carboxy-L-lysyl-D-alanyl-D-alanine + di-trans,poly-cis-Undecaprenyl phosphate <=> UMP + Undecaprenyl-diphospho-N-acetylmuramoyl-L-alanyl-D-glutamyl-meso-2,6-diaminopimeloyl-D-alanyl-D-alanine (R05630, EC 2.7.8.13). Catalysed by phospho-N-acetylmuramoyl-pentapeptide-transferase: mraY.
* Undecaprenyl-diphospho-N-acetylmuramoyl-L-alanyl-D-glutamyl-meso-2,6-diaminopimeloyl-D-alanyl-D-alanine => Undecaprenyl-diphospho-N-acetylmuramoyl-(N-acetylglucosamine)-L-alanyl-D-glutamyl-meso-2,6-diaminopimeloyl-D-alanyl-D-alanine. Undecaprenyl-diphospho-N-acetylmuramoyl-L-alanyl-D-glutamyl-meso-2,6-diaminopimeloyl-D-alanyl-D-alanine + UDP-N-acetyl-alpha-D-glucosamine <=> Undecaprenyl-diphospho-N-acetylmuramoyl-(N-acetylglucosamine)-L-alanyl-D-glutamyl-meso-2,6-diaminopimeloyl-D-alanyl-D-alanine + UDP (R05032, EC 2.4.1.227). Catalysed by UDP-N-acetylglucosamine--N-acetylmuramyl-(pentapeptide) pyrophosphoryl-undecaprenol N-acetylglucosamine transferase: murG.
* UDP-N-acetyl-3-(1-carboxyvinyl)-D-glucosamine => UDP-N-acetylmuramate. UDP-N-acetylmuramate + NADP+ <=> UDP-N-acetyl-3-(1-carboxyvinyl)-D-glucosamine + NADPH + H+ (R03192, EC 1.3.1.98). Catalysed by UDP-N-acetylmuramate dehydrogenase: KUF55_12560.
* D-Alanine <=> D-Alanyl-D-alanine. ATP + 2 D-Alanine <=> ADP + Orthophosphate + D-Alanyl-D-alanine (R01150, EC 6.3.2.4). Catalysed by D-alanine-D-alanine ligase: KUF55_10475.
* trans,trans-Farnesyl diphosphate => di-trans,poly-cis-Undecaprenyl diphosphate. trans,trans-Farnesyl diphosphate + 8 Isopentenyl diphosphate <=> di-trans,poly-cis-Undecaprenyl diphosphate + 8 Diphosphate (R06447, EC 2.5.1.31). Catalysed by undecaprenyl diphosphate synthase: KUF55_08655.
* di-trans,poly-cis-Undecaprenyl diphosphate => di-trans,poly-cis-Undecaprenyl phosphate. di-trans,poly-cis-Undecaprenyl diphosphate + H2O <=> di-trans,poly-cis-Undecaprenyl phosphate + Orthophosphate (R05627, EC 3.6.1.27). Catalysed by undecaprenyl-diphosphatase: KUF55_09550.

## Other genes on the map
* KUF55_11365: transglycosylase domain-containing protein [K03814; EC 2.4.99.28]
* KUF55_00130: FtsW/RodA/SpoVE family cell cycle protein [K03588; EC 2.4.99.28]
* ftsW (KUF55_06595): putative lipid II flippase FtsW [K03588; EC 2.4.99.28]
* KUF55_06570: penicillin-binding protein 2 [K03587; EC 3.4.16.4]
* KUF55_00125: penicillin-binding protein 2 [K05364]
* dacB (KUF55_00355): D-alanyl-D-alanine carboxypeptidase/D-alanyl-D-alanine-endopeptidase [K07259; EC 3.4.16.4, 3.4.21.-]
* KUF55_10885: D-alanyl-D-alanine carboxypeptidase family protein [K07260; EC 3.4.17.14]
* KUF55_11380: M15 family metallopeptidase [K07260; EC 3.4.17.14]
* KUF55_13655: M15 family metallopeptidase [K07260; EC 3.4.17.14]
